UMP biosynthesis via de novo pathway in Derxia gummosa DSM 723

Class: Pyrimidine metabolism. Proteins placed by automatic annotation (unreviewed entries).

Sub-pathway: (S)-dihydroorotate from bicarbonate
Step 1 of 3: carbamoyl-phosphate synthase (glutamine-hydrolyzing) (EC 6.3.5.5); carbamoyl-phosphate synthase (ammonia) (EC 6.3.4.16). Genes: carB (A0A8B6X0X9)
  hydrogencarbonate + L-glutamine + 2 ATP + H2O = carbamoyl phosphate + L-glutamate + 2 ADP + phosphate + 2 H(+) [RHEA:18633]
  hydrogencarbonate + NH4(+) + 2 ATP = carbamoyl phosphate + 2 ADP + phosphate + 2 H(+) [RHEA:18029]
Step 3 of 3: dihydroorotase (EC 3.5.2.3). Genes: pyrC (A0A8B6X5L1)
  (S)-dihydroorotate + H2O = N-carbamoyl-L-aspartate + H(+) [RHEA:24296]

Sub-pathway: orotate from (S)-dihydroorotate (quinone route)
Step 1 of 1: dihydroorotate dehydrogenase (quinone) (EC 1.3.5.2). Genes: pyrD (A0A8B6X7K6)
  (S)-dihydroorotate + a quinone = orotate + a quinol [RHEA:30187]

Sub-pathway: UMP from orotate
Step 1 of 2: orotate phosphoribosyltransferase (EC 2.4.2.10). Genes: pyrE (A0A8B6X2A0)
  orotidine 5'-phosphate + diphosphate = orotate + 5-phospho-alpha-D-ribose 1-diphosphate [RHEA:10380]
Step 2 of 2: orotidine-5'-phosphate decarboxylase (EC 4.1.1.23). Genes: pyrF (A0A8B6X1V4)
  orotidine 5'-phosphate + H(+) = UMP + CO2 [RHEA:11596]
